# Protein modification > phosphorylation > TKL kinase superfamily > MAP3K-RAF kinase

Organism: Ostreococcus lucimarinus
Source: MapMan bin assignment (Mercator4 X4, Ensembl Plants 39)

Genes assigned to this bin (11):
OSTLU_3085, OSTLU_3629, OSTLU_38832, OSTLU_39208, OSTLU_42011, OSTLU_45682, OSTLU_46664, OSTLU_5051, OSTLU_50798, OSTLU_6189, OSTLU_7730

Identifier: 18.8.1.30
Parent bin: Protein modification > phosphorylation > TKL kinase superfamily
